Organism: Aquilegia oxysepala
Source: MapMan bin assignment (PLAZA 5.0)

Genes assigned to this bin (1):
- Aqoxy1G00050

MapMan bin: Carbohydrate metabolism > starch metabolism > degradation > maltose metabolism > cytosolic glucanotransferase (DPE2)
Identifier: 3.2.3.5.1
Parent bin: Carbohydrate metabolism > starch metabolism > degradation > maltose metabolism
